# Achn366731 targets (part 6 of 6)

Organism: Actinidia chinensis
Source: PlantRegMap
Method: promoter scan with the factor's binding motif, no further support

Genes with the motif in their promoter, continued:
Achn202511 Achn234841 Achn036751 Achn010451 Achn231551 Achn199161 Achn330091 Achn049281 Achn131861 Achn005431 Achn370541 Achn055531 Achn124551 Achn148011 Achn149081 Achn225781 Achn259231 Achn050821 Achn067411 Achn105781 Achn320261 Achn104581 Achn033911 Achn027961 Achn248041
Achn316051 Achn148471 Achn135241 Achn160801 Achn262331 Achn019501 Achn119831 Achn108141 Achn102911 Achn295461 Achn295381 Achn339101 Achn224801 Achn094691 Achn220661 Achn053841 Achn223831 Achn202641 Achn305961 Achn196581 Achn177551 Achn113591 Achn245731 Achn081521 Achn023971
Achn356501 Achn161381 Achn209321 Achn030691 Achn314251 Achn274981 Achn115011 Achn046621 Achn361531 Achn109971 Achn109681 Achn363511 Achn167361 Achn337291 Achn372321 Achn024031 Achn212721 Achn316831 Achn033141 Achn221791 Achn221741 Achn012201 Achn008571 Achn066031 Achn174191
Achn148881 Achn109331 Achn235751 Achn003761 Achn119501 Achn386641 Achn026031 Achn176711 Achn067591 Achn121951 Achn327601 Achn249151 Achn299121 Achn071521 Achn132601 Achn221731 Achn235481 Achn318231 Achn351241 Achn377671 Achn133891 Achn146681 Achn362691 Achn226491 Achn316381
Achn224041 Achn167221 Achn000961 Achn344921 Achn342271 Achn016451 Achn065661 Achn339631 Achn116061 Achn298101 Achn244871 Achn334461 Achn155551 Achn260971 Achn064921 Achn136831 Achn204661 Achn103401 Achn074281 Achn291811 Achn294951 Achn077821 Achn051091 Achn083351 Achn288451
Achn368061 Achn126251 Achn179161 Achn170421 Achn079081 Achn375111 Achn198721 Achn001281 Achn097831 Achn219361 Achn149311 Achn075641 Achn138611 Achn224791 Achn215221 Achn325631 Achn040731 Achn160381 Achn092011 Achn282641 Achn350071 Achn309091 Achn346791 Achn059121 Achn287051
Achn030881 Achn116271 Achn384781 Achn356591 Achn070521 Achn054241 Achn340431 Achn196081 Achn069471 Achn081621 Achn091701 Achn024791 Achn267511 Achn016961 Achn201211 Achn345481 Achn064431 Achn108751 Achn124211 Achn119191 Achn014951 Achn344001 Achn233781 Achn116171 Achn143771
Achn102381 Achn092561 Achn172841 Achn064081 Achn133441 Achn348241 Achn180531 Achn007851 Achn229441 Achn296731 Achn185131 Achn114181 Achn219001 Achn007441 Achn230551 Achn209681 Achn360861 Achn289841 Achn239531 Achn329691 Achn378591 Achn290111 Achn288131 Achn018091 Achn099201
Achn350231 Achn301561 Achn217621 Achn026291 Achn121381 Achn333771 Achn142121 Achn383821 Achn024111 Achn047881 Achn310851 Achn020221 Achn124061 Achn326291 Achn125061 Achn252411 Achn359291 Achn006941 Achn248121 Achn293741 Achn042331 Achn128211 Achn319771 Achn359411 Achn156441
Achn250381 Achn221911 Achn044391 Achn045141 Achn252391 Achn263711 Achn300121 Achn006141 Achn268501 Achn137361 Achn016991 Achn013401 Achn319461 Achn303131 Achn371021 Achn202491 Achn232541 Achn343761 Achn302901 Achn284531 Achn204891 Achn257061 Achn058161 Achn146781 Achn098231
Achn234081 Achn133001 Achn291211 Achn319671 Achn046521 Achn260601 Achn099951 Achn094171 Achn175581 Achn183081 Achn073691 Achn146381 Achn211021 Achn365941 Achn208041 Achn050661 Achn378191 Achn005771 Achn274141 Achn340821 Achn266391 Achn043631 Achn261861 Achn058521 Achn342291
Achn132621 Achn340851 Achn252451 Achn215461 Achn272041 Achn262021 Achn269501 Achn070071 Achn160081 Achn371531 Achn342441 Achn260401 Achn268931 Achn247301 Achn088241 Achn222691 Achn040791 Achn189121 Achn027711 Achn065011 Achn001361 Achn016731 Achn206481 Achn390411 Achn385611
Achn353061 Achn283961 Achn311101 Achn315021 Achn041551 Achn272241 Achn325311 Achn234451 Achn130141 Achn270241 Achn141201 Achn184151 Achn171691 Achn117991 Achn317631 Achn356111 Achn287511 Achn180121 Achn222101 Achn176801 Achn062671 Achn383111 Achn274731 Achn370481 Achn033151
Achn050411 Achn375421 Achn199641 Achn018541 Achn076841 Achn046271 Achn312331 Achn189501 Achn160341 Achn348301 Achn021541 Achn124041 Achn351431 Achn163651 Achn156851 Achn331601 Achn081241 Achn121061 Achn262471 Achn073671 Achn004021 Achn273831 Achn216621 Achn147741 Achn142061
Achn065071 Achn383991 Achn023271 Achn373661 Achn306061 Achn106121 Achn006101 Achn046571 Achn325701 Achn018561 Achn073741 Achn328701 Achn098461 Achn115651 Achn339461 Achn231741 Achn043511 Achn330451 Achn044401 Achn364101 Achn355631 Achn088841 Achn031691 Achn151071 Achn158651
Achn228231 Achn064681 Achn330431 Achn119791 Achn294351 Achn370441 Achn233681 Achn149691 Achn242331 Achn195741 Achn104951 Achn013891 Achn312571 Achn152481 Achn149991 Achn273331 Achn148901 Achn262141 Achn326321 Achn341231 Achn281121 Achn363051 Achn225651 Achn245491 Achn375161
Achn247091 Achn309101 Achn376181 Achn141681 Achn283291 Achn025631 Achn041821 Achn295231 Achn263321 Achn246461 Achn101791 Achn116291 Achn306641 Achn275811 Achn074841 Achn295921 Achn333621 Achn032051 Achn284461 Achn114221 Achn005031 Achn236811 Achn126641 Achn028931 Achn383301
Achn072311 Achn094181 Achn183761 Achn303281 Achn219391 Achn113511 Achn033941 Achn174491 Achn310711 Achn342461 Achn314821 Achn312001 Achn058301 Achn014541 Achn288471 Achn347401 Achn369801 Achn045721 Achn168281 Achn119871 Achn050601 Achn175701 Achn001311 Achn115931 Achn264731
Achn192421 Achn045201 Achn224571 Achn213131 Achn097101 Achn077101 Achn131031 Achn063891 Achn186941 Achn199781 Achn006551 Achn348621 Achn262501 Achn123371 Achn271431 Achn123251 Achn212291 Achn061241 Achn195181 Achn164561 Achn146601 Achn224631 Achn012801 Achn047591 Achn222621
Achn357911 Achn126231 Achn305211 Achn143961 Achn280361 Achn236481 Achn103321 Achn189401 Achn384971 Achn276471 Achn080621 Achn202431 Achn309871 Achn170981 Achn297751 Achn071771 Achn344791 Achn019731 Achn075731 Achn310901 Achn022481 Achn023871 Achn054521 Achn311491 Achn117451
Achn096471 Achn345431 Achn345231 Achn241801 Achn011881 Achn187841 Achn222611 Achn243101 Achn023031 Achn076191 Achn153911 Achn133871 Achn026311 Achn025921 Achn242561 Achn094571 Achn208241 Achn119391 Achn171771 Achn020821 Achn176601 Achn263161 Achn121801 Achn359781 Achn219101
Achn375641 Achn081111 Achn140281 Achn064631 Achn183541 Achn090701 Achn171681 Achn026231 Achn137101 Achn018801 Achn299661 Achn158811 Achn084291 Achn283411 Achn298021 Achn144481 Achn242091 Achn018301 Achn235351 Achn244421 Achn053451 Achn361681 Achn144791 Achn085701 Achn194881
Achn034961 Achn271921 Achn142681 Achn183441 Achn167501 Achn382501 Achn008711 Achn014011 Achn084751 Achn103281 Achn284931 Achn045691 Achn113111 Achn071921 Achn076421 Achn162101 Achn170291 Achn117461 Achn056661 Achn373901 Achn141901 Achn390891 Achn254251 Achn053711 Achn254901
Achn116231 Achn132681 Achn116501 Achn275511 Achn185541 Achn212201 Achn091101 Achn286911 Achn365131 Achn202281 Achn179741 Achn179791 Achn343121 Achn152401 Achn200531 Achn295081 Achn342351 Achn055001 Achn343551 Achn360781 Achn362901 Achn313121 Achn364411 Achn089541 Achn005181
Achn354891 Achn102811 Achn218421 Achn144931 Achn300421 Achn178011 Achn081121 Achn178791 Achn201441 Achn036161 Achn177521 Achn098711 Achn068981 Achn278831 Achn203061 Achn253371 Achn081071 Achn371451 Achn333241 Achn074071 Achn273441 Achn036921 Achn240811 Achn088321 Achn204861
Achn331671 Achn143591 Achn177621 Achn325211 Achn138381 Achn117081 Achn242271 Achn192901 Achn375981 Achn314951 Achn222841 Achn224081 Achn299321 Achn127371 Achn096391 Achn085731 Achn002341 Achn361011 Achn007611 Achn242871 Achn020011 Achn226921 Achn143121 Achn240371 Achn289611
Achn245811 Achn049781 Achn387531 Achn352561 Achn071011 Achn056831 Achn046951 Achn143781 Achn061851 Achn194371 Achn351631 Achn229011 Achn062241 Achn271741 Achn129351 Achn025071 Achn189071 Achn009871 Achn365431 Achn213481 Achn070271 Achn056551 Achn204881 Achn150461 Achn189771
Achn364311 Achn161451 Achn239031 Achn058121 Achn097721 Achn042551 Achn244971 Achn005201 Achn000911 Achn157971 Achn148771 Achn354611 Achn231811 Achn091501 Achn357291 Achn197331 Achn013301 Achn050921 Achn250851 Achn193011 Achn123601 Achn289251 Achn065561 Achn295151 Achn195351
Achn112531 Achn309781 Achn062531 Achn043561 Achn247261 Achn195831 Achn069891 Achn337781 Achn292631 Achn355891 Achn261291 Achn125601 Achn383731 Achn039221 Achn290761 Achn032361 Achn341161 Achn276671 Achn281441 Achn006791 Achn255121 Achn107961 Achn098471 Achn068631 Achn275661
Achn209141 Achn025501 Achn257571 Achn250941 Achn292461 Achn021381 Achn255611 Achn225331 Achn056421 Achn216931 Achn336731 Achn152461 Achn019101 Achn006241 Achn010891 Achn046771 Achn065971 Achn292251 Achn313771 Achn205671 Achn285211 Achn029191 Achn336601 Achn175371 Achn045791
Achn199541 Achn168601 Achn345031 Achn378961 Achn086741 Achn055081 Achn044881 Achn140631 Achn293381 Achn256491 Achn024241 Achn117251 Achn321311 Achn113991 Achn014311 Achn024881 Achn300721 Achn027431 Achn139521 Achn097021 Achn390241 Achn151411 Achn120001 Achn377261 Achn306221
Achn086751 Achn139931 Achn032961 Achn263701 Achn220741 Achn361291 Achn183461 Achn103011 Achn266161 Achn363861 Achn169121 Achn024321 Achn352481 Achn320911 Achn033451 Achn270991 Achn375341 Achn226041 Achn045871 Achn265001 Achn286061 Achn090531 Achn323781 Achn271611 Achn218031
Achn291061 Achn162871 Achn231221 Achn383921 Achn056621 Achn120571 Achn231241 Achn169091 Achn148721 Achn153781 Achn325761 Achn255301 Achn150191 Achn266841 Achn134831 Achn239331 Achn321171 Achn058551 Achn013781 Achn387721 Achn121941 Achn041581 Achn280201 Achn211371 Achn046701
Achn224141 Achn368081 Achn264551 Achn274231 Achn142181 Achn363101 Achn079531 Achn265271 Achn127741 Achn072571 Achn348451 Achn153431 Achn327481 Achn150301 Achn269901 Achn391141 Achn036431 Achn192551 Achn070331 Achn054811 Achn325911 Achn273021 Achn105971 Achn284131 Achn365471
Achn120061 Achn328131 Achn345451 Achn116981 Achn194811 Achn246851 Achn099081 Achn289211 Achn130731 Achn131461 Achn015771 Achn352091 Achn234801 Achn297381 Achn018951 Achn336261 Achn005571 Achn318991 Achn365601 Achn326441 Achn184421 Achn046241 Achn159361 Achn265901 Achn346981
Achn070951 Achn040351 Achn231401 Achn309561 Achn052691 Achn308591 Achn054741 Achn119091 Achn061001 Achn094361 Achn133051 Achn379051 Achn169681 Achn216781 Achn154661 Achn100251 Achn074181 Achn326731 Achn383091 Achn166471 Achn227071 Achn036721 Achn311251 Achn123441 Achn273391
Achn298521 Achn372351 Achn235101 Achn275641 Achn272291 Achn036931 Achn184981 Achn340641 Achn374941 Achn029521 Achn056131 Achn228281 Achn324321 Achn212271 Achn079931 Achn084221 Achn094611 Achn064961 Achn205571 Achn209931 Achn020881 Achn224281 Achn279921 Achn371141 Achn106781
Achn168921 Achn372151 Achn145211 Achn214331 Achn026901 Achn177351 Achn078751 Achn071671 Achn297041 Achn060941 Achn153231 Achn281111 Achn267181 Achn232401 Achn186291 Achn332991 Achn162671 Achn006881 Achn173031 Achn242991 Achn391001 Achn028481 Achn057661 Achn092141 Achn318021
Achn190691 Achn161321 Achn206451 Achn239231 Achn182481 Achn189321 Achn269141 Achn308471 Achn302961 Achn369351 Achn198161 Achn346861 Achn121021 Achn161371 Achn294881 Achn244921 Achn213251 Achn372171 Achn029411 Achn267041 Achn007271 Achn015761 Achn046551 Achn317351 Achn050081
Achn252871 Achn330281 Achn204701 Achn326311 Achn218771 Achn002531 Achn339541 Achn008741 Achn362451 Achn099041 Achn029161 Achn121161 Achn027201 Achn358171 Achn193521 Achn043701 Achn332461 Achn344831 Achn065761 Achn314791 Achn287781 Achn319141 Achn359711 Achn205731 Achn175731
Achn374371 Achn238061 Achn231421 Achn241481 Achn313721 Achn264421 Achn274971 Achn233451 Achn146811 Achn342141 Achn311441 Achn328211 Achn242211 Achn030491 Achn055231 Achn279531 Achn220581 Achn042051 Achn273461 Achn098511 Achn296221 Achn157881 Achn252951 Achn010771 Achn342741
Achn032121 Achn112411 Achn203631 Achn275871 Achn378121 Achn314161 Achn103531 Achn180701 Achn161921 Achn343851 Achn167241 Achn068821 Achn191151 Achn040391 Achn194621 Achn014411 Achn242031 Achn089661 Achn335241 Achn200661 Achn098791 Achn253601 Achn091251 Achn270471 Achn346311
Achn036231 Achn002471 Achn380781 Achn218621 Achn305591 Achn199661 Achn103181 Achn099361 Achn197581 Achn197231 Achn134631 Achn119031 Achn164431 Achn076881 Achn055961 Achn021211 Achn094371 Achn133681 Achn184121 Achn103151 Achn152621 Achn309151 Achn057881 Achn142711 Achn107051
Achn057301 Achn150801 Achn345551 Achn007791 Achn390381 Achn187481 Achn367441 Achn003971 Achn133861 Achn234101 Achn303171 Achn279061 Achn104561 Achn059601 Achn382901 Achn132551 Achn064161 Achn360201 Achn275841 Achn256351 Achn380001 Achn128751 Achn229321 Achn057671 Achn332681
Achn122851 Achn372031 Achn377711 Achn318051 Achn074631 Achn202391 Achn290191 Achn171951 Achn373561 Achn276711 Achn386261 Achn219641 Achn350531 Achn358711 Achn336131 Achn208651 Achn130801 Achn314511 Achn126201 Achn042141 Achn293511 Achn232371 Achn272861 Achn363841 Achn295931
Achn361081 Achn047971 Achn214761 Achn013861 Achn255491 Achn030011 Achn307311 Achn350111 Achn355931 Achn279851 Achn267961 Achn059061 Achn177781 Achn142801 Achn299261 Achn279551 Achn218701 Achn235441 Achn135571 Achn386391 Achn385011 Achn165631 Achn258791 Achn123051 Achn145131
Achn202801 Achn100641 Achn136971 Achn012481 Achn064991 Achn246121 Achn193441 Achn200511 Achn341261 Achn165151 Achn322931 Achn283231 Achn221421 Achn149131 Achn115131 Achn221831 Achn096731 Achn200251 Achn294911 Achn209571 Achn130351 Achn099321 Achn004151 Achn312711 Achn070781
Achn254931 Achn104151 Achn380801 Achn166511 Achn123491 Achn248141 Achn139261 Achn235111 Achn369891 Achn193661 Achn317571 Achn229361 Achn031051 Achn062971 Achn200361 Achn191801 Achn004381 Achn275901 Achn320831 Achn025151 Achn214921 Achn291501 Achn079811 Achn059631 Achn370991
Achn116051 Achn011991 Achn118071 Achn293921 Achn065481 Achn317481 Achn111731 Achn218131 Achn259171 Achn145431 Achn185081 Achn335601 Achn292711 Achn359731 Achn075651 Achn352141 Achn161551 Achn314111 Achn053221 Achn241411 Achn103251 Achn252221 Achn297621 Achn331371 Achn260711
Achn026021 Achn067071 Achn118461 Achn157861 Achn243741 Achn387201 Achn283361 Achn276641 Achn281251 Achn206031 Achn027721 Achn259801 Achn321461 Achn341621 Achn336581 Achn131481 Achn021801 Achn217741 Achn380051 Achn258251 Achn363641 Achn067631 Achn214671 Achn015971 Achn003201
Achn357561 Achn109251 Achn201931 Achn289111 Achn311641 Achn208491 Achn264411 Achn277981 Achn075881 Achn131571 Achn010911 Achn319351 Achn322551 Achn009991 Achn207571 Achn112761 Achn047611 Achn323071 Achn357741 Achn199461 Achn195521 Achn261881 Achn127581 Achn053091 Achn303581
Achn150561 Achn147621 Achn274831 Achn137951 Achn077861 Achn279821 Achn131001 Achn071381 Achn024071 Achn084381 Achn004721 Achn032571 Achn018151 Achn183481 Achn361431 Achn282041 Achn327171 Achn301341 Achn087331 Achn245101 Achn051711 Achn035381 Achn133761 Achn113391 Achn324331
Achn257871 Achn154601 Achn163021 Achn226351 Achn233221 Achn266701 Achn037391 Achn048891 Achn368191 Achn230221 Achn376791 Achn024461 Achn348581 Achn385371 Achn069411 Achn197431 Achn134241 Achn126801 Achn285261 Achn276901 Achn147851 Achn086971 Achn131871 Achn214481 Achn381701
Achn080611 Achn121461 Achn158821 Achn244731 Achn146321 Achn047281 Achn159061 Achn077211 Achn017501 Achn254041 Achn187361 Achn081161 Achn175431 Achn381371 Achn364581 Achn267951 Achn100861 Achn298901 Achn190331 Achn077271 Achn245611 Achn290831 Achn115081 Achn329931 Achn216631
Achn324901 Achn095141 Achn211491 Achn182011 Achn367931 Achn201721 Achn111631 Achn123741 Achn331531 Achn357191 Achn214541 Achn283461 Achn056911 Achn315891 Achn235431 Achn354921 Achn225171 Achn123821 Achn155451 Achn150541 Achn256931 Achn203751 Achn355221 Achn133311 Achn338841
Achn344801 Achn064141 Achn161071 Achn144001 Achn233051 Achn084721 Achn065381 Achn046651 Achn003741 Achn049871 Achn229311 Achn188121 Achn020341 Achn177391 Achn390561 Achn280281 Achn248161 Achn248091 Achn177821 Achn072471 Achn225851 Achn079021 Achn126011 Achn377951 Achn008541
Achn349061 Achn055891 Achn366791 Achn023471 Achn290961 Achn301681 Achn142291 Achn084151 Achn188411 Achn148431 Achn122371 Achn087321 Achn018641 Achn266931 Achn165701 Achn238771 Achn212951 Achn217911 Achn203911 Achn250651 Achn102611 Achn040111 Achn238221 Achn174531 Achn255721
Achn019211 Achn153951 Achn083921 Achn138631 Achn262371 Achn214951 Achn309691 Achn156091 Achn283671 Achn031061 Achn002431 Achn097951 Achn355051 Achn200041 Achn282161 Achn104111 Achn276381 Achn384491 Achn365081 Achn288721 Achn195571 Achn303291 Achn253041 Achn230961 Achn230081
Achn006151 Achn115851 Achn246221 Achn075251 Achn186761 Achn065931 Achn037201 Achn145811 Achn053341 Achn280541 Achn234961 Achn333961 Achn206911 Achn139871 Achn311281 Achn106081 Achn036991 Achn262831 Achn139041 Achn370431 Achn217121 Achn152671 Achn142461 Achn069231 Achn287601
Achn088621 Achn227241 Achn023571 Achn255551 Achn254701 Achn375061 Achn223601 Achn141021 Achn093971 Achn124621 Achn214571 Achn148271 Achn228651 Achn117471 Achn278661 Achn164781 Achn376721 Achn255481 Achn095101 Achn060741 Achn114011 Achn198761 Achn096221 Achn125371 Achn202051
Achn299471 Achn059731 Achn139891 Achn196011 Achn229001 Achn345131 Achn354481 Achn354211 Achn225881 Achn027751 Achn309941 Achn213081 Achn000951 Achn118471 Achn304191 Achn184561 Achn197721 Achn005261 Achn117361 Achn380371 Achn155631 Achn014301 Achn034901 Achn293421 Achn366891
Achn376781 Achn174321 Achn066211 Achn358501 Achn049601 Achn379661 Achn019051 Achn077381 Achn209501 Achn317131 Achn064421 Achn303021 Achn256211 Achn365831 Achn339661 Achn309441 Achn124171 Achn163361 Achn285631 Achn388401 Achn093441 Achn289691 Achn339281 Achn119181 Achn181141
Achn042421 Achn184591 Achn051001 Achn249161 Achn379371 Achn261821 Achn159301 Achn243831 Achn091471 Achn316751 Achn367121 Achn089191 Achn373791 Achn127041 Achn196931 Achn005321 Achn286661 Achn080321 Achn298841 Achn272001 Achn206361 Achn056451 Achn097741 Achn132191 Achn268051
Achn309791 Achn374231 Achn032041 Achn221171 Achn011401 Achn174431 Achn166881 Achn275001 Achn265051 Achn086541 Achn333041 Achn131891 Achn072651 Achn371281 Achn362821 Achn015881 Achn356211 Achn162841 Achn130261 Achn173431 Achn063941 Achn389601 Achn170301 Achn063581 Achn372251
Achn339151 Achn214511 Achn353991 Achn036401 Achn258821 Achn077251 Achn190471 Achn043461 Achn350551 Achn338741 Achn121591 Achn365731 Achn032231 Achn027011 Achn075241 Achn179241 Achn087101 Achn222801 Achn145251 Achn232871 Achn036741 Achn196271 Achn369011 Achn298961 Achn106971
Achn064601 Achn268441 Achn024151 Achn095261 Achn268871 Achn040571 Achn106951 Achn121531 Achn139981 Achn353531 Achn005811 Achn211321 Achn099301 Achn309321 Achn370041 Achn284471 Achn181861 Achn374741 Achn201801 Achn118001 Achn002821 Achn381301 Achn322251 Achn190351 Achn282111
Achn237951 Achn220611 Achn336691 Achn122031 Achn331661 Achn028921 Achn268141 Achn002871 Achn353921 Achn237111 Achn042371 Achn311841 Achn103881 Achn390511 Achn238941 Achn344321 Achn162721 Achn341931 Achn010331 Achn219621 Achn260871 Achn059811 Achn239641 Achn091641 Achn227111
Achn338731 Achn108511 Achn026361 Achn204681 Achn103311 Achn132051 Achn119431 Achn249701 Achn212701 Achn062961 Achn206201 Achn070051 Achn370341 Achn137401 Achn204251 Achn243471 Achn368721 Achn004451 Achn207991 Achn081101 Achn226711 Achn338851 Achn221371 Achn051111 Achn315481
Achn253941 Achn181031 Achn018191 Achn329361 Achn314661 Achn220701 Achn307341 Achn326951 Achn070061 Achn383061 Achn237481 Achn048691 Achn044861 Achn162651 Achn049841 Achn386331 Achn146701 Achn279461 Achn315071 Achn025591 Achn077711 Achn299601 Achn151751 Achn054041 Achn122931
Achn301451 Achn237381 Achn176611 Achn045971 Achn066251 Achn101681 Achn069311 Achn301761 Achn227151 Achn226461 Achn159421 Achn292231 Achn281021 Achn365961 Achn344071 Achn176131 Achn385461 Achn074441 Achn138491 Achn334571 Achn370881 Achn192841 Achn150471 Achn197541 Achn306931
Achn059701 Achn381411 Achn190891 Achn236161 Achn168961 Achn263521 Achn120291 Achn075591 Achn130041 Achn372451 Achn028971 Achn248791 Achn042941 Achn267801 Achn047081 Achn386461 Achn280081 Achn309991 Achn021961 Achn040761 Achn358211 Achn054921 Achn309021 Achn014881 Achn324851
Achn277181 Achn313271 Achn048211 Achn116831 Achn383441 Achn116851 Achn345721 Achn387741 Achn109501 Achn126821 Achn240891 Achn147561 Achn269171 Achn365261 Achn105991 Achn328061 Achn261851 Achn156531 Achn172831 Achn328911 Achn333401 Achn278791 Achn005841 Achn071591 Achn360561
Achn168871 Achn344651 Achn153171 Achn130081 Achn132821 Achn080821 Achn086131 Achn144381 Achn337901 Achn030591 Achn052581 Achn342841 Achn261451 Achn255201 Achn022311 Achn103431 Achn011831 Achn311191 Achn384301 Achn241501 Achn347121 Achn011471 Achn106031 Achn177181 Achn189801
Achn352021 Achn115201 Achn321761 Achn165381 Achn137091 Achn157841 Achn129681 Achn045231 Achn098901 Achn161871 Achn301791 Achn148541 Achn092031 Achn298141 Achn257701 Achn108901 Achn322841 Achn144341 Achn128561 Achn096591 Achn365171 Achn051221 Achn003641 Achn291701 Achn262671
Achn176931 Achn023711 Achn230681 Achn181151 Achn111491 Achn073471 Achn199941 Achn145571 Achn292351 Achn364031 Achn320071 Achn274631 Achn170771 Achn210181 Achn121741 Achn129821 Achn336561 Achn223121 Achn335891 Achn223521 Achn375781 Achn368751 Achn227631 Achn151611 Achn333501
Achn082561 Achn383781 Achn366321 Achn023191 Achn217261 Achn009381 Achn313751 Achn335831 Achn362491 Achn351331 Achn129331 Achn042281 Achn073561 Achn203111 Achn087481 Achn000321 Achn147651 Achn145441 Achn029091 Achn001891 Achn187851 Achn056721 Achn364001 Achn055201 Achn138771
Achn307291 Achn188111 Achn030391 Achn222811 Achn374711 Achn301391 Achn121331 Achn244071 Achn390581 Achn072231 Achn042441 Achn260141 Achn237581 Achn388951 Achn297921 Achn155751 Achn062701 Achn017031 Achn185841 Achn343521 Achn261761 Achn315401 Achn053911 Achn296661 Achn194401
Achn243141 Achn198641 Achn241081 Achn026241 Achn377141 Achn243021 Achn000441 Achn282131 Achn042451 Achn283481 Achn125111 Achn117091 Achn029211 Achn258291 Achn054841 Achn360191 Achn307551 Achn357791 Achn369941 Achn084491 Achn236581 Achn341651 Achn225471 Achn030381 Achn061181
Achn170741 Achn135941 Achn094411 Achn185061 Achn306611 Achn180311 Achn097191 Achn220641 Achn153621 Achn028531 Achn233391 Achn013561 Achn137481 Achn338561 Achn053471 Achn219811 Achn196461 Achn282941 Achn178181 Achn124351 Achn294271 Achn004291 Achn064291 Achn247021 Achn169251
Achn380061 Achn168631 Achn368981 Achn285061 Achn290491 Achn287881 Achn239581 Achn092711 Achn388031 Achn063641 Achn185111 Achn380831 Achn177681 Achn053301 Achn210491 Achn365871 Achn377421 Achn280701 Achn271161 Achn144221 Achn028671 Achn017271 Achn332431 Achn086261 Achn061221
Achn062791 Achn015131 Achn093461 Achn282211 Achn371411 Achn251571 Achn013141 Achn174261 Achn215911 Achn068451 Achn187081 Achn251221 Achn273181 Achn268551 Achn200241 Achn138011 Achn173881 Achn213271 Achn278641 Achn213221 Achn032031 Achn280761 Achn297271 Achn341281 Achn342151
Achn100171 Achn187091 Achn199651 Achn231491 Achn127441 Achn317061 Achn204181 Achn352121 Achn205061 Achn172161 Achn297791 Achn222551 Achn160321 Achn367041 Achn155811 Achn286981 Achn180561 Achn343781 Achn178891 Achn338321 Achn329741 Achn005291 Achn363411 Achn230521 Achn310591
Achn333971 Achn124161 Achn159141 Achn332581 Achn075871 Achn047221 Achn185511 Achn265401 Achn270341 Achn340751 Achn020481 Achn341381 Achn369611 Achn332451 Achn030801 Achn169491 Achn256691 Achn187891 Achn343951 Achn270221 Achn226691 Achn226581 Achn339801 Achn002021 Achn124111
Achn061251 Achn308511 Achn387881 Achn289631 Achn344951 Achn277841 Achn047441 Achn112931 Achn365271 Achn174551 Achn117181 Achn240771 Achn130721 Achn248711 Achn043971 Achn315051 Achn026821 Achn325201 Achn021511 Achn148491 Achn240911 Achn192741 Achn029711 Achn120701 Achn160281
Achn117731 Achn090021 Achn116811 Achn222941 Achn264251 Achn310541 Achn008591 Achn001971 Achn337891 Achn063021 Achn330081 Achn313281 Achn207671 Achn150901 Achn257721 Achn042791 Achn351751 Achn239661 Achn082691 Achn338501 Achn329721 Achn078681 Achn071511 Achn266741 Achn208291
Achn378851 Achn191431 Achn188421 Achn314581 Achn109981 Achn095191 Achn013491 Achn184801 Achn349691 Achn003821 Achn120251 Achn032411 Achn104591 Achn066681 Achn353211 Achn166541 Achn334231 Achn346531 Achn389481 Achn302811 Achn101981 Achn082901 Achn100331 Achn358561 Achn364991
Achn146291 Achn290021 Achn108491 Achn058911 Achn294321 Achn049261 Achn155211 Achn278811 Achn048741 Achn344621 Achn131471 Achn202311 Achn059351 Achn281791 Achn342911 Achn063421 Achn057981 Achn185581 Achn289971 Achn320011 Achn359861 Achn140681 Achn387971 Achn175311 Achn125301
Achn270551 Achn111871 Achn138651 Achn005551 Achn374071 Achn377931 Achn278971 Achn187981 Achn183611 Achn118371 Achn003101 Achn191911 Achn327151 Achn311121 Achn147091 Achn371271 Achn130201 Achn349331 Achn328731 Achn167991 Achn274121 Achn324771 Achn055411 Achn257561 Achn321921
Achn174071 Achn105871 Achn188081 Achn337821 Achn365511 Achn082541 Achn275131 Achn163681 Achn036811 Achn178711 Achn148691 Achn357871 Achn284581 Achn150111 Achn060831 Achn059831 Achn094321 Achn218311 Achn280371 Achn246771 Achn018171 Achn283241 Achn130881 Achn124051 Achn225261
Achn147431 Achn020741 Achn048201 Achn165761 Achn064981 Achn390331 Achn152581 Achn248331 Achn055881 Achn220871 Achn115161 Achn242671 Achn317771 Achn046831 Achn083451 Achn240861 Achn295531 Achn216091 Achn193691 Achn284951 Achn182391 Achn226601 Achn230921 Achn304451 Achn286101
Achn215231 Achn021441 Achn283001 Achn095761 Achn046391 Achn337411 Achn280481 Achn225111 Achn015461 Achn037741 Achn213151 Achn350261 Achn187151 Achn267141 Achn133271 Achn104491 Achn291311 Achn379451 Achn128001 Achn195641 Achn076081 Achn202121 Achn330751 Achn241131 Achn296491
Achn158251 Achn044281 Achn008471 Achn027031 Achn180631 Achn250061 Achn365161 Achn309161 Achn256991 Achn017821 Achn359801 Achn102821 Achn262051 Achn107411 Achn322831 Achn023231 Achn302021 Achn051611 Achn301721 Achn194891 Achn131781 Achn018361 Achn350711 Achn150141 Achn166381
Achn014101 Achn112031 Achn070301 Achn312691 Achn005331 Achn008971 Achn001061 Achn182771 Achn150431 Achn011321 Achn378871 Achn359791 Achn303111 Achn169861 Achn390811 Achn234011 Achn045981 Achn327671 Achn138481 Achn194231 Achn377741 Achn237291 Achn009331 Achn030071 Achn067551
Achn003001 Achn204151 Achn348881 Achn385431 Achn292321 Achn214181 Achn293061 Achn048641 Achn108221 Achn163001 Achn354101 Achn356191 Achn073161 Achn141731 Achn092861 Achn147891 Achn319711 Achn038851 Achn149591 Achn060711 Achn294331 Achn284691 Achn005241 Achn059361 Achn032261
Achn011971 Achn175491 Achn199801 Achn066701 Achn201131 Achn300691 Achn002251 Achn010001 Achn125511 Achn374951 Achn342831 Achn001821 Achn304151 Achn097701 Achn356901 Achn253741 Achn175951 Achn126771 Achn388471 Achn336631 Achn137051 Achn001901 Achn055851 Achn267481 Achn210111
Achn172691 Achn223221 Achn194191 Achn015371 Achn312351 Achn305791 Achn037031 Achn321141 Achn273501 Achn237741 Achn355031 Achn104431 Achn316331 Achn057431 Achn310361 Achn028021 Achn314851 Achn133201 Achn076181 Achn138221 Achn103111 Achn382791 Achn328421 Achn369541 Achn213031
Achn138721 Achn304761 Achn345831 Achn378731 Achn217231 Achn228491 Achn366981 Achn091061 Achn269461 Achn149271 Achn007541 Achn388221 Achn171301 Achn205441 Achn240491 Achn279671 Achn043351 Achn051601 Achn108821 Achn098331 Achn206161 Achn380121 Achn000921 Achn282951 Achn067001
Achn108951 Achn315751 Achn338251 Achn248261 Achn252151 Achn022901 Achn121291 Achn312981 Achn102681 Achn196061 Achn028461 Achn242761 Achn115411
